chitin degradation II (Vibrio)

Organism: Zea mays Ki3
Source: MaizeGDB_E2P2_Ki3 E2P2 pathway table (computationally predicted pathway/genome database)

Reaction steps:
1. chitin + H2O => 2 chitodextrin (EC 3.2.1.14; 3.2.1.14-RXN)
   enzyme: chitinase, encoded by Zm00029ab003070, Zm00029ab049690, Zm00029ab049700, Zm00029ab080230, Zm00029ab080240, Zm00029ab080250, Zm00029ab134920, Zm00029ab140280, Zm00029ab152300, Zm00029ab152320, Zm00029ab152330, Zm00029ab152340, Zm00029ab152350, Zm00029ab156690, Zm00029ab163360, Zm00029ab175960, Zm00029ab180330, Zm00029ab236660, Zm00029ab236670, Zm00029ab256520, Zm00029ab261330, Zm00029ab278840, Zm00029ab285650, Zm00029ab285670, Zm00029ab319840, Zm00029ab319850, Zm00029ab347720, Zm00029ab355800, Zm00029ab361750, Zm00029ab370000, Zm00029ab440010, Zm00029ab444790
2. a chitodextrin [out] => a chitodextrin [in] (TRANS-RXN-323)
   no enzyme is linked to this step in the database
3. a chitodextrin + n H2O => n N,N'-diacetylchitobiose + N,N',N''-triacetylchitotriose (EC 3.2.1.202; RXN-12623)
   no enzyme is linked to this step in the database
4. N,N',N''-triacetylchitotriose + H2O => N,N'-diacetylchitobiose + N-acetyl-D-glucosamine (EC 3.2.1.52; RXN-12626)
   no enzyme is linked to this step in the database
5. N,N'-diacetylchitobiose + H2O => 2 N-acetyl-D-glucosamine (EC 3.2.1.52; RXN-12625)
   enzyme: beta-N-acetylhexosaminidase, encoded by Zm00029ab009320, Zm00029ab110890, Zm00029ab279510, Zm00029ab302250, Zm00029ab340720, Zm00029ab381490
   follows step 3

Genes (38): Zm00029ab003070, Zm00029ab049690, Zm00029ab049700, Zm00029ab080230, Zm00029ab080240, Zm00029ab080250, Zm00029ab134920, Zm00029ab140280, Zm00029ab152300, Zm00029ab152320, Zm00029ab152330, Zm00029ab152340, Zm00029ab152350, Zm00029ab156690, Zm00029ab163360, Zm00029ab175960, Zm00029ab180330, Zm00029ab236660, Zm00029ab236670, Zm00029ab256520, Zm00029ab261330, Zm00029ab278840, Zm00029ab285650, Zm00029ab285670, Zm00029ab319840, Zm00029ab319850, Zm00029ab347720, Zm00029ab355800, Zm00029ab361750, Zm00029ab370000, Zm00029ab440010, Zm00029ab444790, Zm00029ab009320, Zm00029ab110890, Zm00029ab279510, Zm00029ab302250, Zm00029ab340720, Zm00029ab381490

Identifier: PWY-6902
Pathway class: Chitin Degradation; Glycan Pathways
Evidence in the reference record: computational

Summary (from the reference record of this pathway):
General Background Chitin is the second most abundant biologically produced polymer (cellulose is the most abundant). Chitin is found in the cell walls of fungi, yeast and green algae, as well as the exoskeletons of crustaceans (including planktonic types) and insects. In the marine environment chitin is an abundant polysaccharide that is a source of carbon and nitrogen for marine organisms. Its degradation by several genera of marine chitinolytic bacteria is part of the cycling of nutrients in ocean water. In addition to ocean water, chitinase genes have been identified in bacteria from freshwater and saline lakes, estuaries, and soil. Within bacteria, the ability to degrade chitin appears to be limited to the Proteobacteria, Bacteroidetes, Actinobacteria and Firmicutes (in [PMID 17933912] and reviewed in [PMID 21607543]). Some bacterial species have been shown to contain multiple chitinase genes to efficiently utilize different forms of chitin and some of its by-products [PMID 16535505]. Chitin degradation is also important in the terrestrial environment where it is degraded by chitinolytic enzymes in plants, fungi, insects and mammals, as well as other bacteria. The pathway shown here is the beginning of the chitin catabolic pathway as studied in the family Vibrionaceae (the later part of the pathway is described in chitin derivatives degradation. However, since the enzymes EC 3.2.1.14, chitinase and EC 3.2.1.52, β-N-acetylhexosaminidase are also found in many other organisms, this segment of the pathway is potentially present in a wide taxonomic range. About This Pathway The chitin catabolic pathway has been studied in species of the genus Vibrio [PMID 1761533, 11850417, 17933912, 19553519]. The proposed pathway shown here for Vibrio cholerae and Vibrio furnissii involves a core set of genes that appear to be conserved in members of the family Vibrionaceae. The predicted gene functions are based on a combination of biochemical evidence in Vibrio species, microarray expression data, experimental evidence, and bioinformatic predictions [PMID 17933912]. Overall, chitin utilization is a highly complex process that has been divided into several stages (sensing, attachment, extracellular degradation, uptake and catabolism) and involves many genes [PMID 14699052, 14983042]. The overall pathway spans the extracellular space, periplasm, and cytosol. This pathway shows reactions that can occur in the extracellular space and periplasm, as proposed and summarized in [PMID 17933912]. The cytosolic reactions are shown in pathway chitin derivatives degradation as indicated by the pathway link. Several extracellular chitinases break down the chitin polymer into chitodextrins greater than two residues in length (N-acetyl-D-glucosamine oligosaccharides, GlcNAcn) [PMID 9791107, 14983042, 16535505]. These oligosaccharides are transported into the periplasm via a specific outer membrane known as chitoporin [PMID 10913115]. Any GlcNAc monomers (N-acetyl-D-glucosamine) or GlcNAc dimers (N,N'-diacetylchitobiose) are believed to enter via nonspecific outer membrane porins (not shown) [PMID 17933912]. In the periplasm, chitodextrinases [PMID 8969204] and β-N-acetylglucosaminidases [PMID 8969205] degrade the GlcNAc oligosaccharides to monomers and dimers. The dimer (N,N'-diacetylchitobiose) is transported across the inner membrane into the cytosol by an ABC-type transporter (as shown in pathway chitin derivatives degradation) [PMID 14699052, 8969203, 17933912]. The monomer (N-acetyl-D-glucosamine) can be transported across the inner membrane into the cytosol with concomitant phosphorylation to N-acetyl-D-glucosamine 6-phosphate by a PTSGlcNAc transporter (as shown in pathway chitin derivatives degradation) [PMID 8969209, 14699052, 17933912]. The Vibrio furnissii GlcNAc/Glc PTS permease has been partially characterized [PMID 8969209]. Although not shown in this pathway, it has been suggested that because some forms of natural chitin can contain deacetylated residues (see chitin deacetylase and [PMID 16878976]) partially deacetylated chitooligosaccharides might also be found in the periplasm ([PMID 17933912]). For example, the disaccharide GlcNAc-GlcN (N-acetyl-β-D-glucosaminyl-(1→4)-D-glucosamine) was proposed to be catabolized in the periplasm by a deacetylase (VC1280) [PMID 17933912]. However, the VC1280 enzyme (see chitin oligosaccharide deacetylase) was shown by [PMID 17884842] to be secreted into the extracellular medium. It was specific for the penultimate GlcNAc moiety at the nonreducing end of chitooligosaccharides, but its action on substrate GlcNAc-GlcN was not experimentally tested. If the proposed product (GlcN)2 (chitobiose) is present in the periplasm, it could undergo PTS transport into the cytosol with concomitant phosphorylation [PMID 14983042, 17933912] as shown in pathway chitin derivatives degradation. Some other Vibrio species such as Vibrio parahaemolyticus and Vibrio alginolyticus, contain a gene that encodes an extracellular chitin disaccharide deacetylase, EC 3.5.1.105 (see chitin oligosaccharide deacetylase and chitin disaccharide deacetylase for these organisms, respectively). These enzymes hydrolyze the acetamide bond at the reducing end residue of N,N'-diacetylchitobiose (the major hydrolysis product of extracellular chitinase) to produce extracellular GlcNAc-GlcN (N-acetyl-β-D-glucosaminyl-(1→4)-D-glucosamine). This latter compound has been shown in Vibrio parahaemolyticus to be a specific inducer of chitinolytic enzyme synthesis and also a chemotactic attractant in these organisms [PMID 19553519, 21575022]. Carnivorous Plants A few plants have specialized their physiology to consume and digest insects as a source of nutrients [PMID 20009546]. Several species of carnivorous plants are known, including Nepenthes, popularly known as the pitcher plant. These plants produce pitchers, specialized morphological adaptations geared to trap, retain and digest insects [PMID 21135573]. The pitchers contain a highly acidic fluid rich in digestive enzymes. Studies have shown that when a prey is trapped the pH in the pitcher fluid drops due to the activity of proton pumps [PMID 11525511]. Several enzymes have been reported in the pitcher fluid, including β-D-xylosidase, β-1,3-glucanase and chitinases. The chitinases are essential for the degradation of the hard chitin exteriors of the insect prey [PMID 18183948].
